UDP-N-acetyl-alpha-D-glucosamine biosynthesis in Rhizocola hellebori

Class: Nucleotide-sugar biosynthesis. Proteins placed by automatic annotation (unreviewed entries).

Sub-pathway: UDP-N-acetyl-alpha-D-glucosamine from N-acetyl-alpha-D-glucosamine 1-phosphate
Step 1 of 1: UDP-N-acetylglucosamine diphosphorylase (EC 2.7.7.23); glucosamine-1-phosphate N-acetyltransferase (EC 2.3.1.157). Genes: glmU (Rhe02_71580, A0A8J3QE70)
  N-acetyl-alpha-D-glucosamine 1-phosphate + UTP + H(+) = UDP-N-acetyl-alpha-D-glucosamine + diphosphate [RHEA:13509]
  alpha-D-glucosamine 1-phosphate + acetyl-CoA = N-acetyl-alpha-D-glucosamine 1-phosphate + CoA + H(+) [RHEA:13725]
